A KEGG organism pathway
Organism: Auricularia subglabra (Eukaryotes > Fungi > Basidiomycetes > Agaricomycetes)
The steps and any description are KEGG's general ones. This genome's genes are matched to them by orthology.

## Genes
* AURDEDRAFT_111831: diphenol oxidase-A2 [K03033]
* AURDEDRAFT_135190: hypothetical protein [K06693]
* AURDEDRAFT_111392: PCI-domain-containing protein [K03035]
* AURDEDRAFT_54063: proteasome regulatory particle subunit [K03036]
* AURDEDRAFT_111339: PCI-domain-containing protein [K03037]
* AURDEDRAFT_110991: Mov34-domain-containing protein [K03038]
* AURDEDRAFT_167263: hypothetical protein [K03039]
* AURDEDRAFT_112455: Mov34-domain-containing protein [K03030]
* AURDEDRAFT_110328: hypothetical protein [K03031]
* AURDEDRAFT_175463: hypothetical protein [K10881]
* AURDEDRAFT_117219: hypothetical protein [K03029]
* AURDEDRAFT_110233: 26S proteasome regulatory complex, non-ATPase subcomplex, Rpn1 subunit [K03028]
* AURDEDRAFT_109885: 26S proteasome regulatory complex, non-ATPase subcomplex, Rpn2/Psmd1 subunit [K03032]
* AURDEDRAFT_115551: adhesion regulating molecule [K06691]
* AURDEDRAFT_111042: 26S proteasome subunit P45 [K03061]
* AURDEDRAFT_112444: 26S proteasome subunit P45 [K03062]
* AURDEDRAFT_148343: 26S proteasome regulatory complex, ATPase RPT6 [K03066]
* AURDEDRAFT_116030: 26S proteasome subunit P45 [K03064]
* AURDEDRAFT_111980: 26S proteasome subunit P45 [K03065]
* AURDEDRAFT_130070: P-loop containing nucleoside triphosphate hydrolase protein [K03065]
* AURDEDRAFT_110790: 26S proteasome subunit P45 [K03063]
* AURDEDRAFT_109790: hypothetical protein [K06699]
* AURDEDRAFT_140968: ARM repeat-containing protein [K06699]
* AURDEDRAFT_117357: proteasome subunit iota [K02730; EC 3.4.25.1]
* AURDEDRAFT_110560: 20S proteasome subunit [K02726; EC 3.4.25.1]
* AURDEDRAFT_82536: proteasome subunit alpha type 4 [K02728; EC 3.4.25.1]
* AURDEDRAFT_149037: N-terminal nucleophile aminohydrolase [K02731; EC 3.4.25.1]
* AURDEDRAFT_132883: 20S proteasome subunit [K02729; EC 3.4.25.1]
* AURDEDRAFT_114952: N-terminal nucleophile aminohydrolase [K02725; EC 3.4.25.1]
* AURDEDRAFT_110382: 20S proteasome subunit [K02727; EC 3.4.25.1]
* AURDEDRAFT_53367: 20S proteasome subunit [K02738; EC 3.4.25.1]
* AURDEDRAFT_112234: proteasome subunit [K02739; EC 3.4.25.1]
* AURDEDRAFT_76742: N-terminal nucleophile aminohydrolase [K02739; EC 3.4.25.1]
* AURDEDRAFT_115789: 20S proteasome subunit beta 3 [K02735; EC 3.4.25.1]
* AURDEDRAFT_115434: proteasome component Pre1 [K02734; EC 3.4.25.1]
* AURDEDRAFT_114417: proteasome-domain-containing protein [K02737; EC 3.4.25.1]
* AURDEDRAFT_163866: 20S proteasome subunit [K02737; EC 3.4.25.1]
* AURDEDRAFT_108244: proteasome subunit [K02732; EC 3.4.25.1]
* AURDEDRAFT_117111: N-terminal nucleophile aminohydrolase [K02732; EC 3.4.25.1]
* AURDEDRAFT_116591: proteasome endopeptidase complex, beta subunit [K02736; EC 3.4.25.1]
* AURDEDRAFT_110385: hypothetical protein [K06700]
* AURDEDRAFT_19542: hypothetical protein [K11599]

The pathway described above: Proteasome - Auricularia subglabra
KEGG pathway adl03050
Class: Genetic Information Processing > Folding, sorting and degradation

The proteasome is a protein-destroying apparatus involved in many essential cellular functions, such as regulation of cell cycle, cell differentiation, signal transduction pathways, antigen processing for appropriate immune responses, stress signaling, inflammatory responses, and apoptosis. It is capable of degrading a variety of cellular proteins in a rapid and timely fashion and most substrate proteins are modified by ubiquitin before their degradation by the proteasome. The proteasome is a large protein complex consisting of a proteolytic core called the 20S particle and ancillary factors that regulate its activity in various ways. The most common form is the 26S proteasome containing one 20S core particle and two 19S regulatory particles that enable the proteasome to degrade ubiquitinated proteins by an ATP-dependent mechanism. Another form is the immunoproteasome containing two 11S regulatory particles, PA28 alpha and PA28 beta, which are induced by interferon gamma under the conditions of intensified immune response. Other regulatory particles include PA28 gamma and PA200. Although PA28 gamma also belongs to a family of activators of the 20S proteasome, it is localized within the nucleus and forms a homoheptamer. PA28 gamma has been implicated in the regulation of cell cycle progression and apoptosis. PA200 has been identified as a large nuclear protein that stimulates proteasomal hydrolysis of peptides.
